MapMan bin: Coenzyme metabolism > iron-sulfur cluster assembly machinery > plastidial SUF system > assembly phase > SUF-BCD scaffold complex > component SUF-D
Species: Hordeum vulgare
Database: MapMan bin assignment (PLAZA 5.0)
Identifier: 7.11.1.1.1.3
Parent bin: Coenzyme metabolism > iron-sulfur cluster assembly machinery > plastidial SUF system > assembly phase > SUF-BCD scaffold complex

Genes assigned to this bin (1):
- Horvu_MOREX_3H01G030800
